Arginine biosynthesis in Croceibacterium atlanticum 26DY36

Genome GCF_001008165.2 (Alphaproteobacteria); 11 of 12 orthologous groups present.

- ArgA, N-acetylglutamate synthase (COG1246; EC 2.3.1.1): WYH_RS07940 (WP_046903414.1, 154 aa)
  L-glutamate + acetyl-CoA = N-acetyl-L-glutamate + CoA + H(+)
- ArgJ, Glutamate N-acetyltransferase (ornithine transacetylase) (COG1364; EC 2.3.1.1;EC 2.3.1.35): WYH_RS03460 (WP_046902727.1, 408 aa)
  L-glutamate + acetyl-CoA = N-acetyl-L-glutamate + CoA + H(+); N(2)-acetyl-L-ornithine + L-glutamate = N-acetyl-L-glutamate + L-ornithine
- ArgB, N-acetylglutamate kinase (COG0548; EC 2.7.2.8): WYH_RS09925 (WP_046903706.1, 301 aa)
  N-acetyl-L-glutamate + ATP = N-acetyl-L-glutamyl 5-phosphate + ADP
- ArgC, N-acetyl-gamma-glutamylphosphate reductase (COG0002; EC 1.2.1.38): WYH_RS06745 (WP_046903236.1, 308 aa)
  N-acetyl-L-glutamate 5-semialdehyde + phosphate + NADP(+) = N-acetyl-L-glutamyl 5-phosphate + NADPH + H(+)
- ArgD, Acetylornithine aminotransferase (COG4992; EC 2.6.1.11;EC 2.6.1.17): WYH_RS11990 (WP_046904015.1, 396 aa)
  N(2)-acetyl-L-ornithine + 2-oxoglutarate = N-acetyl-L-glutamate 5-semialdehyde + L-glutamate; N-succinyl-(2S,6S)-2,6-diaminopimelate + 2-oxoglutarate = (S)-2-succinylamino-6-oxoheptanedioate + L-glutamate
- ArgE, Acetylornithine deacetylase (COG0624; EC 3.5.1.16): WYH_RS00285 (WP_046904650.1, 466 aa), WYH_RS03615 (WP_046902752.1, 560 aa), WYH_RS05575 (WP_046903054.1, 403 aa), WYH_RS08150 (WP_046903449.1, 374 aa)
  N(2)-acetyl-L-ornithine + H2O = L-ornithine + acetate
- CarA, Carbamoylphosphate synthase small subunit (COG0505; EC 6.3.5.5): WYH_RS02070 (WP_046902508.1, 393 aa)
  hydrogencarbonate + L-glutamine + 2 ATP + H2O = carbamoyl phosphate + L-glutamate + 2 ADP + phosphate + 2 H(+)
- CarB, Carbamoylphosphate synthase large subunit (COG0458; EC 6.3.5.5): WYH_RS02080 (WP_046902510.1, 1108 aa)
  hydrogencarbonate + L-glutamine + 2 ATP + H2O = carbamoyl phosphate + L-glutamate + 2 ADP + phosphate + 2 H(+)
- ArgF, Ornithine carbamoyltransferase (COG0078; EC 2.1.3.3): WYH_RS11995 (WP_046904016.1, 311 aa)
  carbamoyl phosphate + L-ornithine = L-citrulline + phosphate + H(+)
- ArgG, Argininosuccinate synthase (COG0137; EC 6.3.4.5): WYH_RS00630 (WP_046902289.1, 405 aa)
  L-citrulline + L-aspartate + ATP = 2-(N(omega)-L-arginino)succinate + AMP + diphosphate + H(+)
- ArgH, Argininosuccinate lyase (COG0165; EC 4.3.2.1): WYH_RS06375 (WP_046904880.1, 458 aa)
  2-(N(omega)-L-arginino)succinate = fumarate + L-arginine
Not found in this genome: ArgD (COG0160)
